Organism: Solanum tuberosum
Source: MapMan bin assignment (Mercator4 v7, UniTato)

Genes assigned to this bin (5):
Soltu.DM.01G012220, Soltu.DM.05G019700, Soltu.DM.08G013290, Soltu.DM.10G005810, Soltu.DM.10G005820

MapMan bin: Lipid metabolism > sphingolipid metabolism > sphingolipid desaturation > clade-I delta-8 sphingolipid desaturase *(SLD)
Identifier: 5.3.2.1
Parent bin: Lipid metabolism > sphingolipid metabolism > sphingolipid desaturation
